AGORA2 Bacteroides acidifaciens ERR2221207, a genome-scale metabolic model of Bacteroides acidifaciens ERR2221207: subsystems with one or two reactions

Aminobenzoate degradation
1. 4-Nitrophenyl phosphate phosphohydrolase, EC 3.1.3.1, 3.1.3.2, 3.1.3.41
   4-nitrophenyl phosphate(2-) + H2O → H+ + phosphate + 4-Hydroxynitrobenzene, p-Nitrophenol  (cytosol)
   Genes: ERR2221207.contigs.RAST.CDS.2810 or ERR2221207.contigs.RAST.CDS.1336 or ERR2221207.contigs.RAST.CDS.3913

Glutathione metabolism
1. Alanyl Aminopeptidase (Cys-Gly), EC 3.4.11.1, 3.4.11.2, 3.4.11.23, 3.4.13.-, 3.4.13.18
   L-cysteinylglycine + H2O → L-cysteine + Glycine  (cytosol)
   Genes: (ERR2221207.contigs.RAST.CDS.1018 or ERR2221207.contigs.RAST.CDS.1186) or (ERR2221207.contigs.RAST.CDS.2347 or ERR2221207.contigs.RAST.CDS.1637) or ERR2221207.contigs.RAST.CDS.3865
2. Gamma-glutamyltransferase, EC 2.3.2.2
   L-cysteinylglycine + L-glutamate → Reduced glutathione + H2O  (cytosol)

Butanoate metabolism
1. Butyrate kinase, reversible, EC 2.7.2.7
   ATP + Butyrate ⇌ ADP + Butanoyl phosphate  (cytosol)
   Genes: ERR2221207.contigs.RAST.CDS.4020
2. Phosphate butyryltransferase (EC 2.3.1.19)
   Butanoyl-CoA + phosphate ⇌ Butanoyl phosphate + CoA  (cytosol)
   Genes: ERR2221207.contigs.RAST.CDS.4021

Benzoate degradation
1. 4-carboxymuconolactone decarboxylase, EC 4.1.1.44
   2-Carboxy-2,5-dihydro-5-oxofuran-2-acetate + H+ → 5-Oxo-4,5-dihydrofuran-2-acetate + CO2  (cytosol)
   Genes: ERR2221207.contigs.RAST.CDS.917

Nucleotide sugar metabolism
1. Glucose-1-Phosphate Thymidylyltransferase, EC 2.7.7.24
   dTTP + D-Glucose 1-phosphate + H+ → dTDP-glucose(2-) + Diphosphate  (cytosol)
   Genes: ERR2221207.contigs.RAST.CDS.3859
2. DTDPglucose 4, 6-Dehydratase, EC 4.2.1.46
   dTDP-glucose(2-) → dTDP-4-dehydro-6-deoxy-alpha-D-glucose(2-) + H2O  (cytosol)
   Genes: ERR2221207.contigs.RAST.CDS.3858

Heme synthesis
1. glutamate-1-semialdehyde aminotransferase, EC 5.4.3.8
   L-Glutamate 1-semialdehyde ⇌ 5-Amino-4-oxopentanoate  (cytosol)
   Genes: ERR2221207.contigs.RAST.CDS.76

tRNA Charging
1. Glutamyl-tRNA synthetase, EC 6.1.1.17
   ATP + L-glutamate + tRNA (Glu) → AMP + L-Glutamyl-tRNA(Glu) + Diphosphate  (cytosol)
   Genes: ERR2221207.contigs.RAST.CDS.975

Glyoxylate and dicarboxylate metabolism
1. Glyoxylate Oxidase
   glyoxylate + H2O + NAD+ → 2 H+ + NADH + oxalate(2-)  (cytosol)
   Genes: ERR2221207.contigs.RAST.CDS.1542
2. Phosphoglycolate Phosphatase, EC 3.1.3.18
   2-phosphonatoglycolate(3-) + H2O → glycolate + phosphate  (cytosol)
   Genes: ERR2221207.contigs.RAST.CDS.2304 or ERR2221207.contigs.RAST.CDS.184 or ERR2221207.contigs.RAST.CDS.183

Tetrahydrobiopterin metabolism
1. GTP Cyclohydrolase I, EC 3.5.4.16
   GTP + H2O → 7,8-dihydroneopterin 3-triphosphate(4-) + Formate + H+  (cytosol)
   Genes: ERR2221207.contigs.RAST.CDS.1549

Miscellaneous
1. Carboxylic Acid Dissociation, EC 4.2.1.1
   CO2 + H2O ⇌ H+ + Bicarbonate  (cytosol)
   Genes: ERR2221207.contigs.RAST.CDS.2941

Squalene and cholesterol synthesis
1. Isopentenyl-Diphosphate D-Isomerase, EC 5.3.3.2
   Isopentenyl diphosphate ⇌ Dimethylallyl diphosphate  (cytosol)
   Genes: ERR2221207.contigs.RAST.CDS.2300 or ERR2221207.contigs.RAST.CDS.3347

Unassigned
1. Oxaloacetate Decarboxylase, EC 1.1.1.38, 1.1.1.40, 4.1.1.-, 4.1.1.3
   H+ + Oxaloacetate → CO2 + Pyruvate  (cytosol)
   Genes: ERR2221207.contigs.RAST.CDS.1103 or (ERR2221207.contigs.RAST.CDS.1174 or ERR2221207.contigs.RAST.CDS.1102) or ERR2221207.contigs.RAST.CDS.1101
2. ATP:(R)-Glycerate 3-Phosphotransferase Ec:2.7.1.31
   ATP + D-glycerate → 3-Phospho-D-glycerate + ADP + H+  (cytosol)
   Genes: ERR2221207.contigs.RAST.CDS.247

Oxidative phosphorylation
1. Inorganic Diphosphatase, EC 3.6.1.1
   H2O + Diphosphate → H+ + 2 phosphate  (cytosol)
2. Inorganic Triphosphatase, EC 3.6.1.25
   H2O + triphosphate(5-) → H+ + phosphate + Diphosphate  (cytosol)

Others
1. NADPH protein-disulfide oxidoreductase
   NADP+ + Protein dithiol ⇌ H+ + NADPH + Protein disulfide  (cytosol)
   Genes: ERR2221207.contigs.RAST.CDS.2658
2. Peptide-methionine thioredoxin-disulfide S-oxidoreductase
   H2O + Peptide-L-methionine + Oxidized thioredoxin ⇌ Peptide-L-methionine (R)-S-oxide + Reduced thioredoxin  (cytosol)
   Genes: ERR2221207.contigs.RAST.CDS.3253

Sulfur metabolism
1. Sulfate adenyltransferase, EC 2.7.7.4
   ATP + GTP + H2O + sulfate → 5-adenylyl sulfate(2-) + GDP + phosphate + Diphosphate  (cytosol)
   Genes: ERR2221207.contigs.RAST.CDS.3070 and ERR2221207.contigs.RAST.CDS.3071
2. Thioredoxin reductase (EC 1.8.1.9)
   H+ + NADPH + Oxidized thioredoxin ⇌ NADP+ + Reduced thioredoxin  (cytosol)
   Genes: ERR2221207.contigs.RAST.CDS.2784

ROS detoxification
1. Superoxide Dismutase, EC 1.15.1.1
   2 H+ + 2 superoxide → Hydrogen peroxide + O2  (cytosol)
   Genes: ERR2221207.contigs.RAST.CDS.1199
2. hydrogen peroxide reductase (thioredoxin), EC 1.11.1.7
   Hydrogen peroxide + Reduced thioredoxin → 2 H2O + Oxidized thioredoxin  (cytosol)
   Genes: ERR2221207.contigs.RAST.CDS.133 or ERR2221207.contigs.RAST.CDS.2058